EMBL GEMs Flavobacterium degerlachei DSM 15718: Methylglyoxal Metabolism
Organism: Flavobacterium degerlachei DSM 15718
4 reactions and 5 genes.
The model file names no subsystems; reactions are grouped by the subsystem or pathway that their identifiers have in BiGG, VMH, KEGG or MetaCyc, so a group may be only a fragment of its pathway.

1. Methylglyoxal synthase (MGSA), EC 4.2.3.3
   Dihydroxyacetone phosphate → Methylglyoxal + Phosphate  (cytosol)
   Genes: WP_091432590.1 or WP_091434830.1 (can also be spontaneous)

2. Aldose reductase (methylglyoxal) (ALR2), EC 1.1.1.-
   H+ + Methylglyoxal + Nicotinamide adenine dinucleotide phosphate - reduced → Acetol + Nicotinamide adenine dinucleotide phosphate  (cytosol)
   Genes: WP_091434193.1

3. Lactoylglutathione lyase (LGTHL), EC 4.4.1.5
   Reduced glutathione + Methylglyoxal → (R)-S-Lactoylglutathione  (cytosol)
   Genes: WP_091432469.1

4. Hydroxyacylglutathione hydrolase (GLYOX), EC 3.1.2.6
   H2O + (R)-S-Lactoylglutathione → Reduced glutathione + H+ + D-Lactate  (cytosol)
   Genes: WP_091431904.1

Genes: WP_091434193.1, WP_091431904.1, WP_091432469.1, WP_091432590.1, WP_091434830.1